MapMan bin: Protein homeostasis > proteolysis > threonine-type peptidase activities
Species: Utricularia gibba
Database: MapMan bin assignment (PLAZA 5.0)
Identifier: 19.4.4
Parent bin: Protein homeostasis > proteolysis
Child terms with annotated genes: Protein homeostasis > proteolysis > threonine-type peptidase activities > T3-class gamma-glutamyl transpeptidase (GGT) (1)

Protein homeostasis > proteolysis > threonine-type peptidase activities > T3-class gamma-glutamyl transpeptidase (GGT) (1):
unitig_27.g24734
